Thiamine diphosphate biosynthesis in Duganella sacchari

Class: Cofactor biosynthesis. Proteins placed by automatic annotation (unreviewed entries).

Sub-pathway: thiamine phosphate from 4-amino-2-methyl-5-diphosphomethylpyrimidine and 4-methyl-5-(2-phosphoethyl)-thiazole
Step 1 of 1: thiamine phosphate synthase (EC 2.5.1.3). Genes: thiE (SAMN05192549_11515, A0A1M7R9E0)
  2-[(2R,5Z)-2-carboxy-4-methylthiazol-5(2H)-ylidene]ethyl phosphate + 4-amino-2-methyl-5-(diphosphooxymethyl)pyrimidine + 2 H(+) = thiamine phosphate + CO2 + diphosphate [RHEA:47844]
  4-methyl-5-(2-phosphooxyethyl)-thiazole + 4-amino-2-methyl-5-(diphosphooxymethyl)pyrimidine + H(+) = thiamine phosphate + diphosphate [RHEA:22328]
  2-(2-carboxy-4-methylthiazol-5-yl)ethyl phosphate + 4-amino-2-methyl-5-(diphosphooxymethyl)pyrimidine + 2 H(+) = thiamine phosphate + CO2 + diphosphate [RHEA:47848]

Sub-pathway: thiamine diphosphate from thiamine phosphate
Step 1 of 1: thiamine-phosphate kinase (EC 2.7.4.16). Genes: thiL (SAMN05192549_106283, A0A1M7Q722)
  thiamine phosphate + ATP = thiamine diphosphate + ADP [RHEA:15913]

Not placed at a step:
Member: phosphomethylpyrimidine synthase (EC 4.1.99.17). Genes: thiC (SAMN05192549_11519, A0A1M7R8W9)
  5-amino-1-(5-phospho-beta-D-ribosyl)imidazole + S-adenosyl-L-methionine = 4-amino-2-methyl-5-(phosphooxymethyl)pyrimidine + CO + 5'-deoxyadenosine + formate + L-methionine + 3 H(+) [RHEA:24840]
Member: thiazole synthase (EC 2.8.1.10). Genes: thiG (SAMN05192549_11517, A0A1M7R965)
  [ThiS sulfur-carrier protein]-C-terminal-Gly-aminoethanethioate + 2-iminoacetate + 1-deoxy-D-xylulose 5-phosphate = [ThiS sulfur-carrier protein]-C-terminal Gly-Gly + 2-[(2R,5Z)-2-carboxy-4-methylthiazol-5(2H)-ylidene]ethyl phosphate + 2 H2O + H(+) [RHEA:26297]
Other members. Genes: SAMN05192549_11516 (A0A1M7R9F3), SAMN05192549_12223 (A0A1M7RDW2)
